A KEGG organism pathway
Organism: Vibrio vulnificus 93U204 (Prokaryotes > Bacteria > other Gammaproteobacteria > Vibrio)
Genes are placed on KEGG's reference pathway by orthology. The organism may not use every step.

## Reaction sequence 1
1. L-Glutamate => gamma-L-Glutamyl-L-cysteine. ATP + L-Glutamate + L-Cysteine <=> ADP + Orthophosphate + gamma-L-Glutamyl-L-cysteine (R00894, EC 6.3.2.2). Catalysed by glutamate---cysteine ligase: VV93_v1c25050.
2. gamma-L-Glutamyl-L-cysteine => Glutathione. ATP + gamma-L-Glutamyl-L-cysteine + Glycine <=> ADP + Orthophosphate + Glutathione (R00497, EC 6.3.2.3). Catalysed by glutathione synthase: VV93_v1c25750, VV93_v1c30390.

## Further reactions
* 5-Oxoproline => L-Glutamate. ATP + 5-Oxoproline + 2 H2O <=> ADP + Orthophosphate + L-Glutamate (R00251, EC 3.5.2.9). Catalysed by 5-oxoprolinase (ATP-hydrolysing) subunit A: VV93_v1c37680; 5-oxoprolinase (ATP-hydrolysing) subunit C: VV93_v1c37660.
* NADPH + Glutathione disulfide => NADP+ + Glutathione. 2 Glutathione + NADP+ <=> Glutathione disulfide + NADPH + H+ (R00115, EC 1.8.1.7). Catalysed by glutathione reductase (NADPH): VV93_v1c00580.
* Cys-Gly => Glycine + L-Cysteine. Cys-Gly + H2O <=> L-Cysteine + Glycine (R00899, EC 3.4.11.1, 3.4.11.2, 3.4.11.23, 3.4.13.-). Catalysed by leucyl aminopeptidase: VV93_v1c26310; aminopeptidase N: pepN (VV93_v1c15240); dipeptidase D: VV93_v1c07920; PepB aminopeptidase: VV93_v1c07080.
* RX + Glutathione => R-S-Glutathione. RX + Glutathione <=> Halide + R-S-Glutathione (R03522, EC 2.5.1.18). Catalysed by glutathione S-transferase: VV93_v1c39430, VV93_v1c40010, VV93_v1c42560.
* R-S-Cysteinylglycine => S-Substituted L-cysteine + Glycine. R-S-Cysteinylglycine + H2O <=> S-Substituted L-cysteine + Glycine (R04951, EC 3.4.11.1, 3.4.11.2, 3.4.11.23, 3.4.13.-). Catalysed by leucyl aminopeptidase: VV93_v1c26310; aminopeptidase N: pepN; dipeptidase D: VV93_v1c07920; PepB aminopeptidase: VV93_v1c07080.
* Glutathione => Glutathione disulfide. 2 Glutathione + ROOH <=> Glutathione disulfide + H2O + ROH (R12578, EC 1.11.1.27). Catalysed by glutaredoxin/glutathione-dependent peroxiredoxin: VV93_v1c41610.
* NADP+ => NADPH. Isocitrate + NADP+ <=> 2-Oxoglutarate + CO2 + NADPH + H+ (R00267, EC 1.1.1.42). Catalysed by isocitrate dehydrogenase: VV93_v1c20350.
* NADP+ => NADPH. 6-Phospho-D-gluconate + NADP+ <=> D-Ribulose 5-phosphate + CO2 + NADPH + H+ (R01528, EC 1.1.1.44). Catalysed by 6-phosphogluconate dehydrogenase: VV93_v1c14830.
* NADP+ => NADPH. beta-D-Glucose 6-phosphate + NADP+ <=> D-Glucono-1,5-lactone 6-phosphate + NADPH + H+ (R02736, EC 1.1.1.363, 1.1.1.49). Catalysed by glucose-6-phosphate 1-dehydrogenase: VV93_v1c14810.
* L-Ornithine => Putrescine. L-Ornithine <=> Putrescine + CO2 (R00670, EC 4.1.1.17). Catalysed by ornithine decarboxylase: VV93_v1c30700, VV93_v1c44260.
* Putrescine => Spermidine. S-Adenosylmethioninamine + Putrescine <=> 5'-Methylthioadenosine + Spermidine (R01920, EC 2.5.1.16). Catalysed by spermidine synthase: VV93_v1c34290.
* Cadaverine => Aminopropylcadaverine. S-Adenosylmethioninamine + Cadaverine <=> 5'-Methylthioadenosine + Aminopropylcadaverine (R08359, EC 2.5.1.16). Catalysed by spermidine synthase: VV93_v1c34290.

## Compounds on the reference map, across all species
NADPH; NADP+; Acetyl-CoA; L-Glutamate; Glycine; Glutathione; Ascorbate; L-Ornithine; L-Cysteine; Glutathione disulfide; Putrescine; L-Amino acid; Spermidine; gamma-L-Glutamyl-L-cysteine; Spermine; RX; Cys-Gly; Cadaverine; 5-Oxoproline; Trypanothione; R-S-Glutathione; Trypanothione disulfide; Bis-gamma-glutamylcystine; (5-L-Glutamyl)-L-amino acid; Dehydroascorbate; S-Substituted L-cysteine; S-Substituted N-acetyl-L-cysteine; R-S-Cysteinylglycine; Glutathionylspermidine; Glutathionylspermine; Bis(glutathionyl)spermine; Bis(glutathionyl)spermine disulfide; Aminopropylcadaverine; Glutathionylaminopropylcadaverine; Homotrypanothione; Homotrypanothione disulfide; Tryparedoxin; Tryparedoxin disulfide

Name of this pathway: Glutathione metabolism - Vibrio vulnificus 93U204
KEGG pathway vvl00480
Class: Metabolism > Metabolism of other amino acids

## Modules complete in this genome
* Glutathione biosynthesis, glutamate => glutathione (M00118)

## Related pathways
* Arginine biosynthesis; Alanine, aspartate and glutamate metabolism; Cysteine and methionine metabolism; Taurine and hypotaurine metabolism; Cyanoamino acid metabolism
